CMP-3-deoxy-D-manno-octulosonate biosynthesis in Photobacterium gaetbulicola Gung47

Class: Nucleotide-sugar biosynthesis. Proteins placed by automatic annotation (unreviewed entries).

Sub-pathway: CMP-3-deoxy-D-manno-octulosonate from 3-deoxy-D-manno-octulosonate and CTP
Step 1 of 1: 3-deoxy-manno-octulosonate cytidylyltransferase (EC 2.7.7.38). Genes: kdsB (H744_2c1477, A0A0C5WYM3)
  3-deoxy-alpha-D-manno-oct-2-ulosonate + CTP = CMP-3-deoxy-beta-D-manno-octulosonate + diphosphate [RHEA:23448]
